A KEGG organism pathway
Organism: Corynebacterium jamesii (Prokaryotes > Bacteria > Actinomycetota > Corynebacterium)
The steps and any description are KEGG's general ones. This genome's genes are matched to them by orthology.
Only part of this genome's gene assignments is listed here.

## Reactions
L-Methionine => S-Adenosyl-L-methionine. Orthophosphate + Diphosphate + S-Adenosyl-L-methionine <=> ATP + L-Methionine + H2O (R00177, EC 2.5.1.6). Catalysed by S-adenosylmethionine synthetase: metK (ACKFRT_02945).

Name of this pathway: Biosynthesis of various plant secondary metabolites - Corynebacterium jamesii
KEGG pathway cjam00999
Class: Metabolism > Biosynthesis of other secondary metabolites
